3,4-dihydroxybenzoate biosynthesis in Pacificitalea manganoxidans

Class: Aromatic compound metabolism. Proteins placed by automatic annotation (unreviewed entries).

Sub-pathway: 3,4-dihydroxybenzoate from 3-dehydroquinate
Step 2 of 2: 3-dehydroshikimate dehydratase (EC 4.2.1.118). Genes: CBW24_03210 (A0A291LWU0)
  3-dehydroshikimate = 3,4-dihydroxybenzoate + H2O [RHEA:24848]
